N(7)-methylguanine-tRNA biosynthesis in Roseovarius azorensis

Class: tRNA modification. Proteins placed by automatic annotation (unreviewed entries).

Member: tRNA (guanine(46)-N(7))-methyltransferase (EC 2.1.1.33). Genes: trmB (SAMN05443999_11573, A0A1H7WJD3)
  guanosine(46) in tRNA + S-adenosyl-L-methionine = N(7)-methylguanosine(46) in tRNA + S-adenosyl-L-homocysteine [RHEA:42708]
